# estrogen signaling pathway

Organism: Canis lupus familiaris
Source: Rat Genome Database Pathway Ontology annotations
Evidence codes: ISO sequence orthology

Estrogens are C18 steroid hormones that constitute the females sex hormones. Estrogens signal via the estrogen receptor which, once activated, drives the expression of target genes.

Genes annotated directly (30):
- ASCC1 (activating signal cointegrator 1 complex subunit 1): ISO PMID:16394250
- CALCOCO1 (calcium binding and coiled-coil domain 1): ISO PMID:16394250
- CARM1 (coactivator associated arginine methyltransferase 1): ISO PMID:16394250
- CREBBP (CREB binding protein): ISO PMID:16394250
- DDX5 (DEAD-box helicase 5): ISO PMID:16394250
- DNAJA2 (DnaJ heat shock protein family (Hsp40) member A2): ISO PMID:18451092
- EP300 (E1A binding protein p300): ISO PMID:16394250
- ESR1 (estrogen receptor 1): ISO PMID:16651458; ISO PMID:17928626
- ESR2 (estrogen receptor 2): ISO PMID:15564578; ISO PMID:19274700
- FKBP4 (FKBP prolyl isomerase 4): ISO PMID:18451092
- GPER1 (G protein-coupled estrogen receptor 1): ISO PMID:19274700; ISO PMID:20445128
- HSP90AA1 (heat shock protein 90 alpha family class A member 1): ISO PMID:18451092
- HSP90AB1 (heat shock protein 90 alpha family class B member 1): ISO PMID:18451092
- HSPA4 (heat shock protein family A (Hsp70) member 4): ISO PMID:18451092
- MED1 (mediator complex subunit 1): ISO PMID:16394250
- NCOA1 (nuclear receptor coactivator 1): ISO PMID:16394250
- NCOA2 (nuclear receptor coactivator 2): ISO PMID:16394250
- NCOA3 (nuclear receptor coactivator 3): ISO PMID:11713241; ISO PMID:16394250
- NCOA6 (nuclear receptor coactivator 6): ISO PMID:10866662
- NCOR1 (nuclear receptor corepressor 1): ISO PMID:16394250
- NCOR2 (nuclear receptor corepressor 2): ISO PMID:16394250
- NRIP1 (nuclear receptor interacting protein 1): ISO PMID:16394250
- PHB2 (prohibitin 2): ISO PMID:16394250
- PPID (peptidylprolyl isomerase D): ISO PMID:18451092
- PRMT1 (protein arginine methyltransferase 1): ISO PMID:16394250
- PTGES3 (prostaglandin E synthase 3): ISO PMID:18451092
- SIAH2 (siah E3 ubiquitin protein ligase 2): ISO PMID:16394250
- SRA1 (steroid receptor RNA activator 1): ISO PMID:16394250
- SRC (SRC proto-oncogene, non-receptor tyrosine kinase): ISO PMID:17928626
- STIP1 (stress induced phosphoprotein 1): ISO PMID:18451092

Identifier: PW:0000507
Parent terms: is a sex steroids signaling pathway; is a transcription factor mediated signaling pathway; is a transcription pathway via transcription factor mediated signaling
